# Phenylalanine, tyrosine and tryptophan biosynthesis - Suicoccus acidiformans
KEGG pathway abae00400
Organism: Suicoccus acidiformans (Prokaryotes > Bacteria > Bacilli > Suicoccus)
The steps and any description are KEGG's general ones. This genome's genes are matched to them by orthology.
Class: Metabolism > Amino acid metabolism

[Phenylalanine biosynthesis, chorismate => phenylpyruvate => phenylalanine (module M00024, partly present)]
1. Chorismate <=> Prephenate (R01715, EC 5.4.99.5). Catalysed by chorismate mutase: CL176_05200.
2. Prephenate => Phenylpyruvate. Prephenate <=> Phenylpyruvate + H2O + CO2 (R01373, EC 4.2.1.51). Catalysed by prephenate dehydratase: CL176_11230.
3. Phenylpyruvate <=> L-Phenylalanine. L-Phenylalanine + 2-Oxoglutarate <=> Phenylpyruvate + L-Glutamate (R00694, EC 2.6.1.1, 2.6.1.9). Catalysed by aspartate aminotransferase: CL176_10145; histidinol-phosphate aminotransferase: CL176_07155, CL176_11815.

[Tyrosine biosynthesis, chorismate => HPP => tyrosine (module M00025, partly present)]
1. Chorismate <=> Prephenate. Reaction R01715 (CL176_05200), as in step 1 of module M00024.
2. Prephenate <=> 3-(4-Hydroxyphenyl)pyruvate. Prephenate + NAD+ <=> 3-(4-Hydroxyphenyl)pyruvate + CO2 + NADH + H+ (R01728, EC 1.3.1.12). Catalysed by prephenate dehydrogenase: CL176_11225.
3. 3-(4-Hydroxyphenyl)pyruvate <=> L-Tyrosine. L-Tyrosine + 2-Oxoglutarate <=> 3-(4-Hydroxyphenyl)pyruvate + L-Glutamate (R00734, EC 2.6.1.1, 2.6.1.9). Catalysed by aspartate aminotransferase: CL176_10145; histidinol-phosphate aminotransferase: CL176_07155, CL176_11815.

[Further reactions]
Shikimate => Shikimate 3-phosphate. ATP + Shikimate <=> ADP + Shikimate 3-phosphate (R02412, EC 2.7.1.71). Catalysed by shikimate kinase: CL176_05185.
Shikimate 3-phosphate <=> 5-O-(1-Carboxyvinyl)-3-phosphoshikimate. Phosphoenolpyruvate + Shikimate 3-phosphate <=> Orthophosphate + 5-O-(1-Carboxyvinyl)-3-phosphoshikimate (R03460, EC 2.5.1.19). Catalysed by 3-phosphoshikimate 1-carboxyvinyltransferase: aroA (CL176_05190).
5-O-(1-Carboxyvinyl)-3-phosphoshikimate => Chorismate. 5-O-(1-Carboxyvinyl)-3-phosphoshikimate <=> Chorismate + Orthophosphate (R01714, EC 4.2.3.5). Catalysed by chorismate synthase: CL176_05195.
L-Arogenate => L-Phenylalanine. L-Arogenate <=> L-Phenylalanine + H2O + CO2 (R00691, EC 4.2.1.51). Catalysed by prephenate dehydratase: CL176_11230.
